Glycerol fermentation in Calocera cornea HHB12733

Class: Polyol metabolism. Proteins placed by automatic annotation (unreviewed entries).

Sub-pathway: glycerone phosphate from glycerol (oxidative route)
Step 2 of 2: glycerone kinase (EC 2.7.1.29); triokinase (EC 2.7.1.28). Genes: CALCODRAFT_8918 (A0A165J578)
  dihydroxyacetone + ATP = dihydroxyacetone phosphate + ADP + H(+) [RHEA:15773]
  D-glyceraldehyde + ATP = D-glyceraldehyde 3-phosphate + ADP + H(+) [RHEA:13941]
